TCA cycle and deficiency of pyruvate dehydrogenase complex (PDHc)
Organism: Rattus norvegicus. WikiPathways WP2453.
This pathway was inferred from Homo sapiens pathway WP2453.gpml (WP2453_r137810) with a 100.0% conversion rate.
Classified as: disease pathway; citric acid cycle pathway; pyruvate decarboxylase deficiency pathway

When transported into the inner mitochondrial matrix, pyruvate encounters two principal metabolizing enzymes: pyruvate carboxylase, PC (a gluconeogenic enzyme) and pyruvate dehydrogenase (PDH), the first enzyme of the PDH complex (PDHc). With a high cell-energy charge, co-enzyme A (CoA) is highly acylated, principally as acetyl-CoA, and able to obligately activate pyruvate carboxylase, directing pyruvate toward gluconeogenesis. When the energy charge is low, CoA is not acylated, therefore, pyruvate carboxylase is inactive, and pyruvate is preferentially metabolized via the PDHc and the TCA cycle to CO2 and H2O. The acetyl-CoA produced by the PDHc enters the TCA cycle and the reduced electron carriers (NADH and FADH2) that are generated during the oxidative reactions can then be used to drive ATP synthesis via oxidative phosphorylation.
Description source: The Medical Biochemistryp Page.

Proteins on this pathway have targeted assays available via the CPTAC Assay Portal.

How the pathway is wired (the order is not curated; it follows the arrows of the diagram):
1. (S)-Malate <-> Fumarate (catalysed by Fh)
2. (S)-Malate <-> Oxaloacetate (catalysed by Mdh1)
3. Fumarate <-> Succinate (catalysed by Sdha)
4. Oxaloacetate leads to Phosphoenol- pyruvate (catalysed by Pck1)
5. Phosphoenol- pyruvate leads to [Glycolysis] (dashed line)
6. [Glycolysis] leads to Pyruvate (dashed line)
7. Pyruvate leads to 2-Hydroxy-ethyl- ThPP (catalysed by Pdha1l1)
8. Pyruvate leads to Oxaloacetate (catalysed by Pc)
9. 2-Hydroxy-ethyl- ThPP leads to S-Acetyldihydro- lipoamide-E (catalysed by Pdha1l1)
10. S-Acetyldihydro- lipoamide-E <-> Acetyl-CoA (catalysed by DLAT (Dlat-ps1))
11. Dlst leads to Dihydro- lipoamide-E
12. Dihydro- lipoamide-E <-> Lipoamide-E (catalysed by Dld)
13. Lipoamide-E leads to Ogdh
14. Ogdh leads to ThPP
15. ThPP leads to Ogdh
16. S-Succinyl- dihydrolipoamide-E <-> Succinoyl-CoA (catalysed by Dlst)
17. S-Succinyl- dihydrolipoamide-E <-> 3-carboxy-1- hydroxypropyl-ThPP (catalysed by Ogdh)
18. Succinoyl-CoA <-> Succinate (catalysed by Suclg2)
19. Citrate <-> Oxaloacetate (also taking part, side not shown in the drawing: Acetyl-CoA; catalysed by (Acly, Cs))
20. Citrate <-> Isocitrate (catalysed by Aco1)
21. Isocitrate <-> Oxalosuccinate (catalysed by Idh1)
22. Isocitrate -- 2-Oxo-glutarate (catalysed by Idh3a)
23. Oxalosuccinate <-> 2-Oxo-glutarate (catalysed by Idh1)
24. 2-Oxo-glutarate <-> 3-carboxy-1- hydroxypropyl-ThPP (catalysed by Ogdh)
25. DLAT (Dlat-ps1) leads to Dihydro- lipoamide-E
26. Lipoamide-E leads to Pdha1l1
27. Pdha1l1 leads to ThPP
28. ThPP leads to Pdha1l1

Members (16): Dlst, Dld, Aco1, Fh, Mdh1, Ogdh, Idh1, Pck1, Acly, Cs, Suclg2, Pdha1l1, Idh3a, Sdha, Pc, Dlat-ps1

Compounds: ThPP (KEGG Compound C00068), Pyruvate (KEGG Compound C00022), Isocitrate (KEGG Compound C00311), Acetyl-CoA (KEGG Compound C00024), 2-Hydroxy-ethyl- ThPP (KEGG Compound C05125), Oxalosuccinate (KEGG Compound C05379), Citrate (KEGG Compound C00158), Succinate (KEGG Compound C00042), Oxaloacetate (KEGG Compound C00036), Dihydro- lipoamide-E (CHEBI:80219), Lipoamide-E (KEGG Compound C15972), 3-carboxy-1- hydroxypropyl-ThPP (PubChem-compound 440649), Succinoyl-CoA (KEGG Compound C00091), Phosphoenol- pyruvate (KEGG Compound C00074), (S)-Malate (KEGG Compound C00149), 2-Oxo-glutarate (KEGG Compound C00026), S-Succinyl- dihydrolipoamide-E (KEGG Compound C16254), Fumarate (KEGG Compound C00122), S-Acetyldihydro- lipoamide-E (KEGG Compound C16255)

Linked pathways: Glycolysis